MapMan bin: Carbohydrate metabolism > sucrose metabolism > regulation of sucrose/starch partitioning
Species: Trifolium pratense
Database: MapMan bin assignment (PLAZA 5.0)
Identifier: 3.1.5
Parent bin: Carbohydrate metabolism > sucrose metabolism
Child terms with annotated genes: Carbohydrate metabolism > sucrose metabolism > regulation of sucrose/starch partitioning > bifunctional 6-phosphofructo-2-kinase and fructose-2,6-bisphosphatase (2)

Carbohydrate metabolism > sucrose metabolism > regulation of sucrose/starch partitioning > bifunctional 6-phosphofructo-2-kinase and fructose-2,6-bisphosphatase (2):
- TPR.G32920
- TPR.G5069
